L-lysine degradation via saccharopine pathway in Chryseobacterium oleae

Class: Amino-acid degradation. Proteins placed by automatic annotation (unreviewed entries).

Sub-pathway: glutaryl-CoA from L-lysine
Step 6 of 6: dihydrolipoyllysine-residue succinyltransferase (EC 2.3.1.61). Genes: SAMN05421594_0133 (A0A1I4VC28)
  N(6)-[(R)-dihydrolipoyl]-L-lysyl-[protein] + succinyl-CoA = N(6)-[(R)-S(8)-succinyldihydrolipoyl]-L-lysyl-[protein] + CoA [RHEA:15213]
